Organism: Velazquezella soli. Proteins placed by automatic annotation (unreviewed entries).

Member: tRNA (guanine(46)-N(7))-methyltransferase (EC 2.1.1.33). Genes: trmB (F4695_001240, A0A7X0JI01)
  guanosine(46) in tRNA + S-adenosyl-L-methionine = N(7)-methylguanosine(46) in tRNA + S-adenosyl-L-homocysteine [RHEA:42708]

Pathway: N(7)-methylguanine-tRNA biosynthesis (trna modification) in Velazquezella soli.
